Organism: Pisum sativum
Source: MapMan bin assignment (PLAZA 5.0)

Genes assigned to this bin (5):
Psat4g166360, Psat4g019840, Psat7g225680, Psat5g082520, Psat7g225720

MapMan bin: Multi-process regulation > phosphatidylinositol and inositol phosphate system > degradation > SAC phosphoinositide phosphatase activities > SAC-group-I phosphoinositide 3,5-phosphatase
Identifier: 27.5.2.7.1
Parent bin: Multi-process regulation > phosphatidylinositol and inositol phosphate system > degradation > SAC phosphoinositide phosphatase activities
